# Valine, leucine and isoleucine degradation - Chryseobacterium wangxinyae
KEGG pathway cwg00280
Organism: Chryseobacterium wangxinyae (Prokaryotes > Bacteria > Bacteroidota > Chryseobacterium)
The steps and any description are KEGG's general ones. This genome's genes are matched to them by orthology.
Only part of this genome's gene assignments is listed here.
Class: Metabolism > Amino acid metabolism

[Reactions]
Enzyme N6-(dihydrolipoyl)lysine => Enzyme N6-(lipoyl)lysine. Enzyme N6-(dihydrolipoyl)lysine + NAD+ <=> Enzyme N6-(lipoyl)lysine + NADH + H+ (R07618, EC 1.8.1.4). Catalysed by dihydrolipoyl dehydrogenase: lpdA (PGH12_04395), lpdA (PGH12_05880).
